Pathway: Methane metabolism - Wolbachia pipientis
KEGG pathway wpp00680
Organism: Wolbachia pipientis (Prokaryotes > Bacteria > Alphaproteobacteria > Wolbachia)
The steps and any description are KEGG's general ones. This genome's genes are matched to them by orthology.
Class: Metabolism > Energy metabolism

Reactions:
  Glycine => L-Serine. 5,10-Methylenetetrahydrofolate + Glycine + H2O <=> Tetrahydrofolate + L-Serine (R00945, EC 2.1.2.1). Catalysed by glycine hydroxymethyltransferase: glyA (DEJ70_00030).
  2-Phospho-D-glycerate <=> Phosphoenolpyruvate. 2-Phospho-D-glycerate <=> Phosphoenolpyruvate + H2O (R00658, EC 4.2.1.11). Catalysed by enolase 1/2/3: DEJ70_04195.
  Oxaloacetate => (S)-Malate. (S)-Malate + NAD+ <=> Oxaloacetate + NADH + H+ (R00342, EC 1.1.1.37). Catalysed by malate dehydrogenase: mdh (DEJ70_00325).
  (2R)-3-Sulfolactate => 3-Sulfopyruvate. (2R)-3-Sulfolactate + NAD+ <=> 3-Sulfopyruvate + NADH + H+ (R07136, EC 1.1.1.37). Catalysed by malate dehydrogenase: mdh.
  Glycerone phosphate <=> D-Fructose 1,6-bisphosphate. D-Fructose 1,6-bisphosphate <=> Glycerone phosphate + D-Glyceraldehyde 3-phosphate (R01068, EC 4.1.2.13). Catalysed by fructose-bisphosphate aldolase, class I: DEJ70_05625.
  D-Fructose 1,6-bisphosphate => D-Fructose 6-phosphate. D-Fructose 1,6-bisphosphate + H2O <=> D-Fructose 6-phosphate + Orthophosphate (R00762, EC 3.1.3.11). Catalysed by fructose-1,6-bisphosphatase II: glpX (DEJ70_03680).
  L-Serine => 5,10-Methylenetetrahydromethanopterin. L-Serine + 5,6,7,8-Tetrahydromethanopterin <=> 5,10-Methylenetetrahydromethanopterin + Glycine + H2O (R09099, EC 2.1.2.1). Catalysed by glycine hydroxymethyltransferase: glyA.
  2-Phospho-D-glycerate <=> 3-Phospho-D-glycerate (R01518, EC 5.4.2.12). Catalysed by 2,3-bisphosphoglycerate-independent phosphoglycerate mutase: DEJ70_02025.
